DNA replication in Yeosuana aromativorans

Class: Genetic information processing. Proteins placed by automatic annotation (unreviewed entries).

Member: ribonucleoside-diphosphate reductase (EC 1.17.4.1). Genes: GCM10007962_10300 (A0A8J3BKT6), nrdA (GCM10007962_04770, A0A8J3BM23)
  a 2'-deoxyribonucleoside 5'-diphosphate + [thioredoxin]-disulfide + H2O = a ribonucleoside 5'-diphosphate + [thioredoxin]-dithiol [RHEA:23252]
Other members. Genes: nrdB (GCM10007962_04780, A0A8J3BDE4)
